Organism: Lelliottia steviae LST-1, genome GCF_015209785.1 (Gammaproteobacteria); 19 of 26 orthologous groups of one pathway present.

- AlaS, Alanyl-tRNA synthetase (COG0013; EC 6.1.1.7): INR88_RS11355 (WP_062569606.1, 866 aa)
  tRNA(Ala) + L-alanine + ATP = L-alanyl-tRNA(Ala) + AMP + diphosphate
- AsnS, Aspartyl/asparaginyl-tRNA synthetase (COG0017; EC 6.1.1.22): INR88_RS07425 (WP_062569117.1, 465 aa)
  tRNA(Asn) + L-asparagine + ATP = L-asparaginyl-tRNA(Asn) + AMP + diphosphate + H(+)
- ArgS, Arginyl-tRNA synthetase (COG0018; EC 6.1.1.19): INR88_RS11585 (WP_062569565.1, 580 aa)
  tRNA(Arg) + L-arginine + ATP = L-arginyl-tRNA(Arg) + AMP + diphosphate
- AspS, Aspartyl-tRNA synthetase (COG0173; EC 6.1.1.12): INR88_RS08865 (WP_193987476.1, 589 aa)
  tRNA(Asp) + L-aspartate + ATP = L-aspartyl-tRNA(Asp) + AMP + diphosphate
- CysS, Cysteinyl-tRNA synthetase (COG0215; EC 6.1.1.16): INR88_RS09975 (WP_193987570.1, 459 aa)
  tRNA(Cys) + L-cysteine + ATP = L-cysteinyl-tRNA(Cys) + AMP + diphosphate
- GlyS, Glycyl-tRNA synthetase beta subunit (COG0751; EC 6.1.1.14): INR88_RS15655 (WP_193988069.1, 689 aa)
  tRNA(Gly) + glycine + ATP = glycyl-tRNA(Gly) + AMP + diphosphate
- GlyQ, Glycyl-tRNA synthetase alpha subunit (COG0752; EC 6.1.1.14): INR88_RS15650 (WP_054554789.1, 299 aa)
  tRNA(Gly) + glycine + ATP = glycyl-tRNA(Gly) + AMP + diphosphate
- IleS, Isoleucyl-tRNA synthetase (COG0060; EC 6.1.1.5): INR88_RS04430 (WP_062570512.1, 941 aa)
  tRNA(Ile) + L-isoleucine + ATP = L-isoleucyl-tRNA(Ile) + AMP + diphosphate
- LeuS, Leucyl-tRNA synthetase (COG0495; EC 6.1.1.4): INR88_RS05030 (WP_193988623.1, 862 aa)
  tRNA(Leu) + L-leucine + ATP = L-leucyl-tRNA(Leu) + AMP + diphosphate
- LysU, Lysyl-tRNA synthetase (class II) (COG1190; EC 6.1.1.6): INR88_RS11500 (WP_062569581.1, 511 aa)
  tRNA(Lys) + L-lysine + ATP = L-lysyl-tRNA(Lys) + AMP + diphosphate
- MetG, Methionyl-tRNA synthetase (COG0143; EC 6.1.1.10): INR88_RS06155 (WP_193988699.1, 674 aa)
  tRNA(Met) + L-methionine + ATP = L-methionyl-tRNA(Met) + AMP + diphosphate
- PheS, Phenylalanyl-tRNA synthetase alpha subunit (COG0016; EC 6.1.1.20): INR88_RS05865 (WP_062568835.1, 326 aa)
  tRNA(Phe) + L-phenylalanine + ATP = L-phenylalanyl-tRNA(Phe) + AMP + diphosphate + H(+)
- PheT, Phenylalanyl-tRNA synthetase beta subunit (COG0072; EC 6.1.1.20): INR88_RS05870 (WP_062568836.1, 795 aa)
  tRNA(Phe) + L-phenylalanine + ATP = L-phenylalanyl-tRNA(Phe) + AMP + diphosphate + H(+)
- ProS, Prolyl-tRNA synthetase (COG0442; EC 6.1.1.15): INR88_RS07465 (WP_193988841.1, 574 aa)
  tRNA(Pro) + L-proline + ATP = L-prolyl-tRNA(Pro) + AMP + diphosphate
- SerS, Seryl-tRNA synthetase (COG0172; EC 6.1.1.11): INR88_RS07740 (WP_062569174.1, 436 aa)
  (1) tRNA(Ser) + L-serine + ATP = L-seryl-tRNA(Ser) + AMP + diphosphate + H(+). (2) tRNA(Sec) + L-serine + ATP = L-seryl-tRNA(Sec) + AMP + diphosphate + H(+)
- TrpS, Tryptophanyl-tRNA synthetase (COG0180; EC 6.1.1.2): INR88_RS01245 (WP_062567311.1, 334 aa)
  tRNA(Trp) + L-tryptophan + ATP = L-tryptophyl-tRNA(Trp) + AMP + diphosphate + H(+)
- TyrS, Tyrosyl-tRNA synthetase (COG0162; EC 6.1.1.1): INR88_RS03410 (WP_193988448.1, 399 aa)
  tRNA(Tyr) + L-tyrosine + ATP = L-tyrosyl-tRNA(Tyr) + AMP + diphosphate + H(+)
- ThrS, Threonyl-tRNA synthetase (COG0441; EC 6.1.1.3): INR88_RS07660 (WP_193988853.1, 636 aa)
  tRNA(Thr) + L-threonine + ATP = L-threonyl-tRNA(Thr) + AMP + diphosphate + H(+)
- ValS, Valyl-tRNA synthetase (COG0525; EC 6.1.1.9): INR88_RS02435 (WP_193988358.1, 951 aa)
  tRNA(Val) + L-valine + ATP = L-valyl-tRNA(Val) + AMP + diphosphate
Not found in this genome: GatA (COG0154), GatB (COG0064), GatC (COG0721), GRS1 (COG0423), HisS (COG0124), LysS (COG1384), SepRS (COG2024)

Pathway or system: Aminoacyl-tRNA synthetases.
